# Acinetobacter junii AJ_068

Carbohydrate-active enzymes of this genome, by CAZy family (locus or protein name [GenBank protein]).
Taxonomy ID: 40215
Lineage: cellular organisms; Bacteria; Pseudomonadati; Pseudomonadota; Gammaproteobacteria; Moraxellales; Moraxellaceae; Acinetobacter
Glycoside Hydrolases (GH) in 15 proteins; GlycosylTransferases (GT) in 23 proteins; Polysaccharide Lyases (PL) in 1 proteins; Carbohydrate Esterases (CE) in 4 proteins; Carbohydrate-Binding Modules (CBM) in 4 proteins

GH3
  EGT68_002415 (NagZ) [QXR11182.1]
GH23
  EGT68_012600 [QXR10313.1]
  EGT68_011000 [QXR10025.1]
  EGT68_014075 [QXR10578.1]
  EGT68_011015 [QXR10028.1]
  EGT68_014080 [QXR12240.1]
GH23+CBM50+CBM50+CBM50+CBM50+CBM50+CBM50+CBM50+CBM50
  EGT68_010165 [QXR09871.1]
GH24
  EGT68_008935 [QXR09643.1]
GH25
  EGT68_014000 [QXR10563.1]
GH103
  EGT68_006495 (MltB) [QXR11886.1]
  EGT68_015085 [QXR10744.1]
GHnc
  EGT68_015655 (fragment) [QXR12416.1]
  EGT68_004995 (MltG) [QXR11631.1]
  EGT68_006490 [QXR11885.1]
GT2
  EGT68_014730 [QXR10681.1]
  EGT68_010930 (PgaC) [QXR10012.1]
  EGT68_011175 (PgaC) [QXR10060.1]
  EGT68_014750 [QXR10685.1]
GT4
  EGT68_014740 [QXR10683.1]
  EGT68_014810 [QXR10697.1]
  EGT68_012450 [QXR10290.1]
  EGT68_014795 [QXR10694.1]
  EGT68_014735 [QXR10682.1]
GT19
  EGT68_007990 (LpxB) [QXR09485.1]
GT25
  EGT68_012290 [QXR10261.1]
  EGT68_012315 [QXR10264.1]
GT28
  EGT68_000780 (MurG) [QXR10897.1]
GT30
  EGT68_000915 [QXR10922.1]
GT51
  EGT68_010630 (MtgA) [QXR09957.1]
  EGT68_006830 (MrcB) [QXR11943.1]
  EGT68_001430 (PonA) [QXR11008.1]
GT73
  EGT68_012300 [QXR12226.1]
GT119
  EGT68_005350 (RodA) [QXR11693.1]
  EGT68_006500 (RodA) [QXR11887.1]
  EGT68_013760 (FtsW) [QXR10518.1]
GT134
  EGT68_014745 [QXR10684.1]
GTnc
  EGT68_012310 [QXR10263.1]
PLnc
  EGT68_014800 [QXR10695.1]
CE4
  EGT68_011180 (PgaB) [QXR10061.1]
  EGT68_006190 (PuuE) [QXR11831.1]
CE4+GH153
  EGT68_010935 (PgaB) [QXR10013.1]
CE11
  EGT68_000815 (LpxC) [QXR10904.1]
CBM50
  EGT68_014175 [QXR10589.1]
  EGT68_005640 [QXR11744.1]
  EGT68_003900 (LysM) [QXR11439.1]